# Carbohydrate metabolism > starch metabolism > biosynthesis > starch synthase activities > starch synthase (SSI)

Organism: Panicum hallii
Source: MapMan bin assignment (PLAZA 5.0)

Genes assigned to this bin (1):
- Pahal.4G317966

Identifier: 3.2.2.4.1
Parent bin: Carbohydrate metabolism > starch metabolism > biosynthesis > starch synthase activities
